RNA biosynthesis > RNA polymerase II-dependent transcription > transcription initiation > TFIIh basal transcription factor complex > core module > component TFB5
Helianthus annuus, MapMan bin assignment (PLAZA 5.0)

Identifier: 15.3.3.5.1.7
Parent bin: RNA biosynthesis > RNA polymerase II-dependent transcription > transcription initiation > TFIIh basal transcription factor complex > core module

Genes assigned to this bin (1):
- HanXRQChr02g0046221
